Organism: Algoriphagus boritolerans DSM 17298 = JCM 18970. Proteins placed by automatic annotation (unreviewed entries).

Other members. Genes: SAMN03080598_02228 (A0A1H5WU13)

Pathway: nitrate reduction (assimilation) (nitrogen metabolism) in Algoriphagus boritolerans DSM 17298 = JCM 18970.
